L-threonine biosynthesis in Pseudodesulfovibrio profundus

Class: Amino-acid biosynthesis. Proteins placed by automatic annotation (unreviewed entries).

Sub-pathway: L-threonine from L-aspartate
Step 1 of 5: aspartate kinase (EC 2.7.2.4). Genes: DPRO_0841 (A0A2C8F6R9)
  L-aspartate + ATP = 4-phospho-L-aspartate + ADP [RHEA:23776]
Step 2 of 5: aspartate-semialdehyde dehydrogenase (EC 1.2.1.11). Genes: asd (DPRO_0158, A0A2C8F4L2)
  L-aspartate 4-semialdehyde + phosphate + NADP(+) = 4-phospho-L-aspartate + NADPH + H(+) [RHEA:24284]
Step 3 of 5: homoserine dehydrogenase (EC 1.1.1.3). Genes: DPRO_0283 (A0A2C8F473)
  L-homoserine + NADP(+) = L-aspartate 4-semialdehyde + NADPH + H(+) [RHEA:15761]
Step 5 of 5: threonine synthase (EC 4.2.3.1). Genes: DPRO_1226 (A0A2C8F7M3)
  O-phospho-L-homoserine + H2O = L-threonine + phosphate [RHEA:10840]
